Pathway: RNA polymerase - Arcobacter iocasae
KEGG pathway aie03020
Organism: Arcobacter iocasae (Prokaryotes > Bacteria > Campylobacterota > Arcobacter)
Projected from a reference pathway through KEGG orthologs, so not all of it need apply to this organism.
Only part of this genome's gene assignments is listed here.
Class: Genetic Information Processing > Transcription

[Genes]
LXN10_13375: DNA-directed RNA polymerase subunit alpha [K03040; EC 2.7.7.6]
rpoB (LXN10_03715): DNA-directed RNA polymerase subunit beta [K03043; EC 2.7.7.6]
rpoC (LXN10_03710): DNA-directed RNA polymerase subunit beta' [K03046; EC 2.7.7.6]
LXN10_11165: DNA-directed RNA polymerase subunit omega [K03060; EC 2.7.7.6]
